Organism: Rousettus aegyptiacus. Proteins placed by automatic annotation (unreviewed entries).

Sub-pathway: N-acetyl-alpha-D-glucosamine 1-phosphate from alpha-D-glucosamine 6-phosphate (route I)
Step 1 of 2: glucosamine-phosphate N-acetyltransferase (EC 2.3.1.4). Genes: HJG63_005762 (A0A7J8IJD0)
  D-glucosamine 6-phosphate + acetyl-CoA = N-acetyl-D-glucosamine 6-phosphate + CoA + H(+) [RHEA:10292]
Step 2 of 2: phosphoacetylglucosamine mutase (EC 5.4.2.3). Genes: HJG63_015203 (A0A7J8KE20)
  N-acetyl-alpha-D-glucosamine 1-phosphate = N-acetyl-D-glucosamine 6-phosphate [RHEA:23804]

Sub-pathway: alpha-D-glucosamine 6-phosphate from D-fructose 6-phosphate
Step 1 of 1: glucosamine-6-phosphate deaminase (EC 3.5.99.6). Genes: HJG63_005761 (A0A7J8E6Y3), HJG63_005760 (A0A7J8FGW8)
  alpha-D-glucosamine 6-phosphate + H2O = beta-D-fructose 6-phosphate + NH4(+) [RHEA:12172]
Step 1 of 1: glutamine--fructose-6-phosphate transaminase (isomerizing) (EC 2.6.1.16). Genes: HJG63_005567 (A0A7J8FGF5), HJG63_005568 (A0A7J8FGP4)
  D-fructose 6-phosphate + L-glutamine = D-glucosamine 6-phosphate + L-glutamate [RHEA:13237]

Pathway: UDP-N-acetyl-alpha-D-glucosamine biosynthesis (nucleotide-sugar biosynthesis) in Rousettus aegyptiacus.
